UDP-alpha-D-glucuronate biosynthesis in Moesziomyces antarcticus

Class: Nucleotide-sugar biosynthesis. Proteins placed by automatic annotation (unreviewed entries).

Sub-pathway: UDP-alpha-D-glucuronate from UDP-alpha-D-glucose
Step 1 of 1: UDP-glucose 6-dehydrogenase (EC 1.1.1.22). Genes: PSANT_00797 (A0A5C3FFC2)
  UDP-alpha-D-glucose + 2 NAD(+) + H2O = UDP-alpha-D-glucuronate + 2 NADH + 3 H(+) [RHEA:23596]
